Glycerol degradation via glycerol kinase pathway in Ancylobacter aquaticus

Class: Polyol metabolism. Proteins placed by automatic annotation (unreviewed entries).

Sub-pathway: sn-glycerol 3-phosphate from glycerol
Step 1 of 1: glycerol kinase (EC 2.7.1.30). Genes: glpK (EV667_0314, A0A4V2PJX5)
  glycerol + ATP = sn-glycerol 3-phosphate + ADP + H(+) [RHEA:21644]
